A KEGG organism pathway
Organism: Pandoraea pnomenusa RB38 (Prokaryotes > Bacteria > Betaproteobacteria > Pandoraea)
Derived from the reference map by orthology, which does not show that the pathway is active here.

[Reactions]
  L-Methionine => S-Adenosyl-L-methionine. Orthophosphate + Diphosphate + S-Adenosyl-L-methionine <=> ATP + L-Methionine + H2O (R00177, EC 2.5.1.6). Catalysed by S-adenosylmethionine synthetase: DA70_15275.
  cis-beta-D-Glucosyl-2-hydroxycinnamate => cis-2-Hydroxycinnamate. cis-beta-D-Glucosyl-2-hydroxycinnamate + H2O <=> cis-2-Hydroxycinnamate + D-Glucose (R04998, EC 3.2.1.21). Catalysed by beta-glucosidase: DA70_12840.
  3-Dehydroshikimate => 3,5-Dehydroshikimate. 3-Dehydroshikimate + NADP+ <=> 3,5-Dehydroshikimate + NADPH + H+ (R12885, EC 1.1.1.25). Catalysed by shikimate dehydrogenase: aroE (DA70_19295).

The pathway described above: Biosynthesis of various plant secondary metabolites - Pandoraea pnomenusa RB38
KEGG pathway ppno00999
Class: Metabolism > Biosynthesis of other secondary metabolites
